Cobalamine/B12 biosynthesis in Pseudolysobacter antarcticus AQ6-296

Genome GCF_004168365.1 (Gammaproteobacteria); 2 of 24 orthologous groups present.

- CysG, Uroporphyrinogen-III C-methyltransferase (COG0007; EC 2.1.1.107): ELE36_RS06365 (WP_129832270.1, 479 aa)
  uroporphyrinogen III + 2 S-adenosyl-L-methionine = precorrin-2 + 2 S-adenosyl-L-homocysteine + H(+)
- PduO, Cob(II)alamin adenosyltransferase (COG2096; EC 2.5.1.17): ELE36_RS05740 (WP_129832165.1, 186 aa)
  (1) 2 cob(II)alamin + reduced [electron-transfer flavoprotein] + 2 ATP = 2 adenosylcob(III)alamin + 2 triphosphate + oxidized [electron-transfer flavoprotein] + 3 H(+). (2) 2 cob(II)yrinate a,c diamide + reduced [electron-transfer flavoprotein] + 2 ATP = 2 adenosylcob(III)yrinate a,c-diamide + 2 triphosphate + oxidized [electron-transfer flavoprotein] + 3 H(+)
Not found in this genome: CobF (COG2243), CobJ (COG1010), CobM (COG2875), CobK (COG2099), CobL (COG2241), CobL (COG2242), CobH (COG2082), CobB (COG1797), CobN (COG1429), CobT2 (COG4547), BtuR (COG2109), CobQ (COG1492), CbiB (COG1270), CobY (COG2266), CobU (COG2087), CobS (COG0368), CbiK (COG4822), SirB (COG2138), CbiG (COG2073), CbiD (COG1903), CobT (COG2038), CbiZ (COG1865)
